# Glycine, serine and threonine metabolism - Thermococcus siculi
KEGG pathway tsl00260
Organism: Thermococcus siculi (Prokaryotes > Archaea > Methanobacteriota > Thermococcus)
The steps and any description are KEGG's general ones. This genome's genes are matched to them by orthology.
Class: Metabolism > Amino acid metabolism

Serine is derived from 3-phospho-D-glycerate, an intermediate of glycolysis, and glycine is derived from serine. Threonine is an essential amino acid, which animals cannot synthesize. In bacteria and plants, threonine is derived from aspartate.

Serine biosynthesis, glycerate-3P => serine (module M00020, complete in this genome)
(1) 3-Phospho-D-glycerate <=> 3-Phosphonooxypyruvate. 3-Phospho-D-glycerate + NAD+ <=> 3-Phosphonooxypyruvate + NADH + H+ (R01513, EC 1.1.1.95). Catalysed by D-3-phosphoglycerate dehydrogenase / 2-oxoglutarate reductase: A3L11_01465.
(2) 3-Phosphonooxypyruvate <=> O-Phospho-L-serine. O-Phospho-L-serine + 2-Oxoglutarate <=> 3-Phosphonooxypyruvate + L-Glutamate (R04173, EC 2.6.1.52). Catalysed by phosphoserine transaminase: A3L11_04735.
(3) O-Phospho-L-serine => L-Serine. O-Phospho-L-serine + H2O <=> L-Serine + Orthophosphate (R00582, EC 3.1.3.3). Catalysed by phosphoserine phosphatase: A3L11_10780.

Glycine cleavage system (module M00621, partly present)
(1) Glycine + Lipoylprotein <=> [Protein]-S8-aminomethyldihydrolipoyllysine + CO2 (R03425, EC 1.4.4.2). Catalysed by glycine cleavage system P protein (glycine dehydrogenase) subunit 1: A3L11_05790; glycine cleavage system P protein (glycine dehydrogenase) subunit 2: A3L11_05785.
(2) [Protein]-S8-aminomethyldihydrolipoyllysine + Tetrahydrofolate <=> Dihydrolipoylprotein + 5,10-Methylenetetrahydrofolate + Ammonia (R04125, EC 2.1.2.10). Catalysed by glycine cleavage system T protein (aminomethyltransferase): A3L11_01675.
(3) Dihydrolipoylprotein => Lipoylprotein. Reaction R03815. No gene is listed for this step.
(4) From the substrate of step 2: Glycine + Tetrahydrofolate => Ammonia + 5,10-Methylenetetrahydrofolate. Glycine + Tetrahydrofolate + NAD+ <=> 5,10-Methylenetetrahydrofolate + Ammonia + CO2 + NADH + H+ (R01221, EC 1.4.1.27). Catalysed by glycine cleavage system P protein (glycine dehydrogenase) subunit 1: A3L11_05790; glycine cleavage system P protein (glycine dehydrogenase) subunit 2: A3L11_05785; glycine cleavage system T protein (aminomethyltransferase): A3L11_01675; glycine cleavage system H protein: A3L11_00920.

Further reactions
L-Aspartate 4-semialdehyde <=> L-Homoserine. L-Homoserine + NAD+ <=> L-Aspartate 4-semialdehyde + NADH + H+ (R01773, EC 1.1.1.3). Catalysed by homoserine dehydrogenase: A3L11_04580.
L-Aspartate 4-semialdehyde <=> L-Homoserine. L-Homoserine + NADP+ <=> L-Aspartate 4-semialdehyde + NADPH + H+ (R01775, EC 1.1.1.3). Catalysed by homoserine dehydrogenase: A3L11_04580.
O-Phospho-L-homoserine => L-Threonine. O-Phospho-L-homoserine + H2O <=> L-Threonine + Orthophosphate (R01466, EC 4.2.3.1). Catalysed by threonine synthase: A3L11_00160, A3L11_01190, A3L11_05110, A3L11_05310.
Glycine <=> L-Serine. 5,10-Methylenetetrahydrofolate + Glycine + H2O <=> Tetrahydrofolate + L-Serine (R00945, EC 2.1.2.1). Catalysed by glycine hydroxymethyltransferase: A3L11_09035.
Glycine <=> L-2-Amino-3-oxobutanoic acid. Acetyl-CoA + Glycine <=> CoA + L-2-Amino-3-oxobutanoic acid (R00371, EC 2.3.1.29). Catalysed by glycine C-acetyltransferase: A3L11_00205.
L-Threonine => L-2-Amino-3-oxobutanoic acid. L-Threonine + NAD+ <=> L-2-Amino-3-oxobutanoic acid + NADH + H+ (R01465, EC 1.1.1.103). Catalysed by threonine 3-dehydrogenase: tdh (A3L11_06645).
D-Glycerate => 2-Phospho-D-glycerate. D-Glycerate + ATP <=> 2-Phospho-D-glycerate + ADP (R08572, EC 2.7.1.165). Catalysed by glycerate 2-kinase: A3L11_01270.
2-Phospho-D-glycerate <=> 3-Phospho-D-glycerate (R01518, EC 5.4.2.12). Catalysed by 2,3-bisphosphoglycerate-independent phosphoglycerate mutase: A3L11_06885.

Modules complete in this genome
Serine biosynthesis, glycerate-3P => serine (M00020)
